L-leucine biosynthesis in Candidatus Karelsulcia muelleri CARI

Class: Amino-acid biosynthesis. Proteins placed by automatic annotation (unreviewed entries).

Sub-pathway: L-leucine from 3-methyl-2-oxobutanoate
Step 2 of 4: 3-isopropylmalate dehydratase (EC 4.2.1.33). Genes: leuD (SMCARI_049, E0TJA5), leuC (SMCARI_050, E0TJA6)
  (2R,3S)-3-isopropylmalate = (2S)-2-isopropylmalate [RHEA:32287]
Step 3 of 4: 3-isopropylmalate dehydrogenase (EC 1.1.1.85). Genes: leuB (SMCARI_048, E0TJA4)
  (2R,3S)-3-isopropylmalate + NAD(+) = 4-methyl-2-oxopentanoate + CO2 + NADH [RHEA:32271]
Step 4 of 4: branched-chain-amino-acid transaminase (EC 2.6.1.42). Genes: ilvE (SMCARI_114, E0TJF3)
  L-isoleucine + 2-oxoglutarate = (S)-3-methyl-2-oxopentanoate + L-glutamate [RHEA:24801]
  L-valine + 2-oxoglutarate = 3-methyl-2-oxobutanoate + L-glutamate [RHEA:24813]
  L-leucine + 2-oxoglutarate = 4-methyl-2-oxopentanoate + L-glutamate [RHEA:18321]
